A KEGG organism pathway
Organism: Pseudalkalibacillus nanhaiensis (Prokaryotes > Bacteria > Bacilli > Pseudalkalibacillus)
Projected from a reference pathway through KEGG orthologs, so not all of it need apply to this organism.
Only part of this genome's gene assignments is listed here.

## Genes
  icd (V1497_13865): isocitrate dehydrogenase [K00031; EC 1.1.1.42]

The pathway described above: Peroxisome - Pseudalkalibacillus nanhaiensis
KEGG pathway pnh04146
Class: Cellular Processes > Transport and catabolism
